A KEGG organism pathway
Organism: Aciduliprofundum sp. MAR08-339 (Prokaryotes > Archaea > Thermoplasmatota > Aciduliprofundum)
The steps and any description are KEGG's general ones. This genome's genes are matched to them by orthology.

[Reactions]
- D-Glucose 1-phosphate => dTDP-glucose. dTTP + D-Glucose 1-phosphate <=> Diphosphate + dTDP-glucose (R02328, EC 2.7.7.24). Catalysed by glucose-1-phosphate thymidylyltransferase: AciM339_0778, AciM339_1487; UDP-N-acetylglucosamine diphosphorylase / glucose-1-phosphate thymidylyltransferase / UDP-N-acetylgalactosamine diphosphorylase / glucosamine-1-phosphate N-acetyltransferase / galactosamine-1-phosphate N-acetyltransferase: AciM339_0783.
- D-Glucose 1-phosphate <=> D-Glucose 6-phosphate (R08639, EC 5.4.2.2). Catalysed by phosphomannomutase / phosphoglucomutase: AciM339_0862, AciM339_1571.
- 1D-myo-Inositol 3-phosphate => myo-Inositol. 1D-myo-Inositol 3-phosphate + H2O <=> myo-Inositol + Orthophosphate (R01187, EC 3.1.3.25). Catalysed by myo-inositol-1(or 4)-monophosphatase: AciM339_0972.

[Compounds on the reference map, across all species]
D-Glucose; D-Glucose 6-phosphate; D-Glucose 1-phosphate; myo-Inositol; Streptomycin; dTDP-4-dehydro-beta-L-rhamnose; 2,4,6/3,5-Pentahydroxycyclohexanone; dTDP-glucose; Streptidine 6-phosphate; Streptomycin 6-phosphate; 1-Amino-1-deoxy-scyllo-inositol; Dihydrostreptomycin 6-phosphate; 1-Amino-1-deoxy-scyllo-inositol 4-phosphate; 1-Guanidino-1-deoxy-scyllo-inositol 4-phosphate; 1D-1-Guanidino-3-amino-1,3-dideoxy-scyllo-inositol; dTDP-L-rhamnose; dTDP-L-dihydrostreptose; 1D-myo-Inositol 3-phosphate; 1-Guanidino-1-deoxy-scyllo-inositol; 1D-1-Guanidino-1-deoxy-3-dehydro-scyllo-inositol; O-(1->4)-alpha-L-Dihydrostreptosyl-streptidine 6-phosphate; NDP-N-methyl-L-glucosamine; N1-Amidinostreptamine 6-phosphate; dTDP-4-oxo-6-deoxy-D-glucose

Name of this pathway: Streptomycin biosynthesis - Aciduliprofundum sp. MAR08-339
KEGG pathway acf00521
Class: Metabolism > Biosynthesis of other secondary metabolites

Streptomycin is an aminocyclitol-aminoglycoside antibiotic produced by Streptomyces griseus. Streptomycin consists of aminocyclitol (streptidine), 6-deoxyhexose (streptose), and N-methyl-L-glucosamine moieties, which are formed by independent biosynthetic pathways. All of the moieties are derived from D-glucose. The streptidine moiety is synthesized via myo-inositol, which is then oxidized at C-1 and transaminated to give scyllo-inosamine. After phosphorylation, the compound is transamidinated by arginine. The same procedure is repeated at the C-3 position. The streptose moiety is made from D-glucose via a dTDP-glucose pathway. The exact biosynthetic route for the N-methyl-L-glucosamine moiety is unknown, though the biosynthetic gene cluster have been proposed.
